Pathway: Fatty acid biosynthesis - Methylorubrum populi
KEGG pathway mpo00061
Organism: Methylorubrum populi (Prokaryotes > Bacteria > Alphaproteobacteria > Methylorubrum)
Projected from a reference pathway through KEGG orthologs, so not all of it need apply to this organism.
Class: Metabolism > Lipid metabolism

Fatty acid biosynthesis, elongation (module M00083, complete in this genome)
(1) Acetyl-[acyl-carrier protein] + Malonyl-[acyl-carrier protein] => Acetoacetyl-[acp]. Acetyl-[acyl-carrier protein] + Malonyl-[acyl-carrier protein] <=> Acetoacetyl-[acp] + CO2 + Acyl-carrier protein (R04355, EC 2.3.1.179, 2.3.1.41). Catalysed by 3-oxoacyl-[acyl-carrier-protein] synthase I: Mpop_0495; 3-oxoacyl-[acyl-carrier-protein] synthase II: Mpop_0530, Mpop_5058, Mpop_5059.
(2) Acetoacetyl-[acp] <=> (3R)-3-Hydroxybutanoyl-[acyl-carrier protein]. (3R)-3-Hydroxybutanoyl-[acyl-carrier protein] + NADP+ <=> Acetoacetyl-[acp] + NADPH + H+ (R04533, EC 1.1.1.100). Catalysed by 3-oxoacyl-[acyl-carrier protein] reductase: Mpop_0368, Mpop_0528, Mpop_1252, Mpop_3612, Mpop_4211, Mpop_5057.
(3) (3R)-3-Hydroxybutanoyl-[acyl-carrier protein] <=> But-2-enoyl-[acyl-carrier protein]. (3R)-3-Hydroxybutanoyl-[acyl-carrier protein] <=> But-2-enoyl-[acyl-carrier protein] + H2O (R04428, EC 4.2.1.59). Catalysed by 3-hydroxyacyl-[acyl-carrier protein] dehydratase / trans-2-decenoyl-[acyl-carrier protein] isomerase: Mpop_0494; 3-hydroxyacyl-[acyl-carrier-protein] dehydratase: Mpop_5060, Mpop_5217.
(4) But-2-enoyl-[acyl-carrier protein] <=> Butyryl-[acp]. Butyryl-[acp] + NAD+ <=> But-2-enoyl-[acyl-carrier protein] + NADH + H+ (R04429, EC 1.3.1.9). Catalysed by enoyl-[acyl-carrier protein] reductase I: Mpop_0497, Mpop_4810. Alternatively: Butyryl-[acp] + NADP+ <=> But-2-enoyl-[acyl-carrier protein] + NADPH + H+ (R04430, EC 1.3.1.10). Catalysed by enoyl-[acyl-carrier protein] reductase I: Mpop_0497, Mpop_4810.
(5) Butyryl-[acp] + Malonyl-[acyl-carrier protein] => 3-Oxohexanoyl-[acp]. Butyryl-[acp] + Malonyl-[acyl-carrier protein] <=> 3-Oxohexanoyl-[acp] + CO2 + Acyl-carrier protein (R04952, EC 2.3.1.179, 2.3.1.41). Catalysed by 3-oxoacyl-[acyl-carrier-protein] synthase I: Mpop_0495; 3-oxoacyl-[acyl-carrier-protein] synthase II: Mpop_0530, Mpop_5058, Mpop_5059.
(6) 3-Oxohexanoyl-[acp] <=> (3R)-3-Hydroxyhexanoyl-[acyl-carrier protein]. (3R)-3-Hydroxyhexanoyl-[acyl-carrier protein] + NADP+ <=> 3-Oxohexanoyl-[acp] + NADPH + H+ (R04953, EC 1.1.1.100). Catalysed by 3-oxoacyl-[acyl-carrier protein] reductase: Mpop_0368, Mpop_0528, Mpop_1252, Mpop_3612, Mpop_4211, Mpop_5057.
(7) (3R)-3-Hydroxyhexanoyl-[acyl-carrier protein] <=> trans-Hex-2-enoyl-[acp]. (3R)-3-Hydroxyhexanoyl-[acyl-carrier protein] <=> trans-Hex-2-enoyl-[acp] + H2O (R04954, EC 4.2.1.59). Catalysed by 3-hydroxyacyl-[acyl-carrier protein] dehydratase / trans-2-decenoyl-[acyl-carrier protein] isomerase: Mpop_0494; 3-hydroxyacyl-[acyl-carrier-protein] dehydratase: Mpop_5060, Mpop_5217.
(8) trans-Hex-2-enoyl-[acp] <=> Hexanoyl-[acp]. Hexanoyl-[acp] + NAD+ <=> trans-Hex-2-enoyl-[acp] + NADH + H+ (R04955, EC 1.3.1.9). Catalysed by enoyl-[acyl-carrier protein] reductase I: Mpop_0497, Mpop_4810. Alternatively: Hexanoyl-[acp] + NADP+ <=> trans-Hex-2-enoyl-[acp] + NADPH + H+ (R04956, EC 1.3.1.10). Catalysed by enoyl-[acyl-carrier protein] reductase I: Mpop_0497, Mpop_4810.
(9) Hexanoyl-[acp] + Malonyl-[acyl-carrier protein] => 3-Oxooctanoyl-[acp]. Hexanoyl-[acp] + Malonyl-[acyl-carrier protein] <=> 3-Oxooctanoyl-[acp] + CO2 + Acyl-carrier protein (R04957, EC 2.3.1.179, 2.3.1.41). Catalysed by 3-oxoacyl-[acyl-carrier-protein] synthase I: Mpop_0495; 3-oxoacyl-[acyl-carrier-protein] synthase II: Mpop_0530, Mpop_5058, Mpop_5059.
(10) 3-Oxooctanoyl-[acp] <=> (3R)-3-Hydroxyoctanoyl-[acyl-carrier protein]. (3R)-3-Hydroxyoctanoyl-[acyl-carrier protein] + NADP+ <=> 3-Oxooctanoyl-[acp] + NADPH + H+ (R04536, EC 1.1.1.100). Catalysed by 3-oxoacyl-[acyl-carrier protein] reductase: Mpop_0368, Mpop_0528, Mpop_1252, Mpop_3612, Mpop_4211, Mpop_5057.
(11) (3R)-3-Hydroxyoctanoyl-[acyl-carrier protein] <=> trans-Oct-2-enoyl-[acp]. (3R)-3-Hydroxyoctanoyl-[acyl-carrier protein] <=> trans-Oct-2-enoyl-[acp] + H2O (R04537, EC 4.2.1.59). Catalysed by 3-hydroxyacyl-[acyl-carrier protein] dehydratase / trans-2-decenoyl-[acyl-carrier protein] isomerase: Mpop_0494; 3-hydroxyacyl-[acyl-carrier-protein] dehydratase: Mpop_5060, Mpop_5217.
(12) trans-Oct-2-enoyl-[acp] <=> Octanoyl-[acp]. Octanoyl-[acp] + NAD+ <=> trans-Oct-2-enoyl-[acp] + NADH + H+ (R04958, EC 1.3.1.9). Catalysed by enoyl-[acyl-carrier protein] reductase I: Mpop_0497, Mpop_4810. Alternatively: Octanoyl-[acp] + NADP+ <=> trans-Oct-2-enoyl-[acp] + NADPH + H+ (R04959, EC 1.3.1.10). Catalysed by enoyl-[acyl-carrier protein] reductase I: Mpop_0497, Mpop_4810.
(13) Octanoyl-[acp] + Malonyl-[acyl-carrier protein] => 3-Oxodecanoyl-[acp]. Octanoyl-[acp] + Malonyl-[acyl-carrier protein] <=> 3-Oxodecanoyl-[acp] + CO2 + Acyl-carrier protein (R04960, EC 2.3.1.179, 2.3.1.41). Catalysed by 3-oxoacyl-[acyl-carrier-protein] synthase I: Mpop_0495; 3-oxoacyl-[acyl-carrier-protein] synthase II: Mpop_0530, Mpop_5058, Mpop_5059.
(14) 3-Oxodecanoyl-[acp] <=> (3R)-3-Hydroxydecanoyl-[acyl-carrier protein]. (3R)-3-Hydroxydecanoyl-[acyl-carrier protein] + NADP+ <=> 3-Oxodecanoyl-[acp] + NADPH (R04534, EC 1.1.1.100). Catalysed by 3-oxoacyl-[acyl-carrier protein] reductase: Mpop_0368, Mpop_0528, Mpop_1252, Mpop_3612, Mpop_4211, Mpop_5057.
(15) (3R)-3-Hydroxydecanoyl-[acyl-carrier protein] <=> trans-Dec-2-enoyl-[acp]. (3R)-3-Hydroxydecanoyl-[acyl-carrier protein] <=> trans-Dec-2-enoyl-[acp] + H2O (R04535, EC 4.2.1.59). Catalysed by 3-hydroxyacyl-[acyl-carrier protein] dehydratase / trans-2-decenoyl-[acyl-carrier protein] isomerase: Mpop_0494; 3-hydroxyacyl-[acyl-carrier-protein] dehydratase: Mpop_5060, Mpop_5217.
(16) trans-Dec-2-enoyl-[acp] <=> Decanoyl-[acp]. Decanoyl-[acp] + NAD+ <=> trans-Dec-2-enoyl-[acp] + NADH + H+ (R04961, EC 1.3.1.9). Catalysed by enoyl-[acyl-carrier protein] reductase I: Mpop_0497, Mpop_4810. Alternatively: Decanoyl-[acp] + NADP+ <=> trans-Dec-2-enoyl-[acp] + NADPH + H+ (R04962, EC 1.3.1.10). Catalysed by enoyl-[acyl-carrier protein] reductase I: Mpop_0497, Mpop_4810.
(17) Decanoyl-[acp] + Malonyl-[acyl-carrier protein] => 3-Oxododecanoyl-[acp]. Decanoyl-[acp] + Malonyl-[acyl-carrier protein] <=> 3-Oxododecanoyl-[acp] + CO2 + Acyl-carrier protein (R04963, EC 2.3.1.179, 2.3.1.41). Catalysed by 3-oxoacyl-[acyl-carrier-protein] synthase I: Mpop_0495; 3-oxoacyl-[acyl-carrier-protein] synthase II: Mpop_0530, Mpop_5058, Mpop_5059.
(18) 3-Oxododecanoyl-[acp] <=> (3R)-3-Hydroxydodecanoyl-[acyl-carrier protein]. (3R)-3-Hydroxydodecanoyl-[acyl-carrier protein] + NADP+ <=> 3-Oxododecanoyl-[acp] + NADPH + H+ (R04964, EC 1.1.1.100). Catalysed by 3-oxoacyl-[acyl-carrier protein] reductase: Mpop_0368, Mpop_0528, Mpop_1252, Mpop_3612, Mpop_4211, Mpop_5057.
(19) (3R)-3-Hydroxydodecanoyl-[acyl-carrier protein] <=> trans-Dodec-2-enoyl-[acp]. (3R)-3-Hydroxydodecanoyl-[acyl-carrier protein] <=> trans-Dodec-2-enoyl-[acp] + H2O (R04965, EC 4.2.1.59). Catalysed by 3-hydroxyacyl-[acyl-carrier protein] dehydratase / trans-2-decenoyl-[acyl-carrier protein] isomerase: Mpop_0494; 3-hydroxyacyl-[acyl-carrier-protein] dehydratase: Mpop_5060, Mpop_5217.
(20) trans-Dodec-2-enoyl-[acp] <=> Dodecanoyl-[acyl-carrier protein]. Dodecanoyl-[acyl-carrier protein] + NAD+ <=> trans-Dodec-2-enoyl-[acp] + NADH + H+ (R04724, EC 1.3.1.9). Catalysed by enoyl-[acyl-carrier protein] reductase I: Mpop_0497, Mpop_4810. Alternatively: Dodecanoyl-[acyl-carrier protein] + NADP+ <=> trans-Dodec-2-enoyl-[acp] + NADPH + H+ (R04725, EC 1.3.1.10). Catalysed by enoyl-[acyl-carrier protein] reductase I: Mpop_0497, Mpop_4810.
(21) Dodecanoyl-[acyl-carrier protein] + Malonyl-[acyl-carrier protein] => 3-Oxotetradecanoyl-[acp]. Dodecanoyl-[acyl-carrier protein] + Malonyl-[acyl-carrier protein] <=> 3-Oxotetradecanoyl-[acp] + CO2 + Acyl-carrier protein (R04726, EC 2.3.1.179, 2.3.1.41). Catalysed by 3-oxoacyl-[acyl-carrier-protein] synthase I: Mpop_0495; 3-oxoacyl-[acyl-carrier-protein] synthase II: Mpop_0530, Mpop_5058, Mpop_5059.
(22) 3-Oxotetradecanoyl-[acp] <=> (3R)-3-Hydroxytetradecanoyl-[acyl-carrier protein]. (3R)-3-Hydroxytetradecanoyl-[acyl-carrier protein] + NADP+ <=> 3-Oxotetradecanoyl-[acp] + NADPH + H+ (R04566, EC 1.1.1.100). Catalysed by 3-oxoacyl-[acyl-carrier protein] reductase: Mpop_0368, Mpop_0528, Mpop_1252, Mpop_3612, Mpop_4211, Mpop_5057.
(23) (3R)-3-Hydroxytetradecanoyl-[acyl-carrier protein] <=> trans-Tetradec-2-enoyl-[acp]. (3R)-3-Hydroxytetradecanoyl-[acyl-carrier protein] <=> trans-Tetradec-2-enoyl-[acp] + H2O (R04568, EC 4.2.1.59). Catalysed by 3-hydroxyacyl-[acyl-carrier protein] dehydratase / trans-2-decenoyl-[acyl-carrier protein] isomerase: Mpop_0494; 3-hydroxyacyl-[acyl-carrier-protein] dehydratase: Mpop_5060, Mpop_5217.
(24) trans-Tetradec-2-enoyl-[acp] <=> Tetradecanoyl-[acp]. Tetradecanoyl-[acp] + NAD+ <=> trans-Tetradec-2-enoyl-[acp] + NADH + H+ (R04966, EC 1.3.1.9). Catalysed by enoyl-[acyl-carrier protein] reductase I: Mpop_0497, Mpop_4810. Alternatively: Tetradecanoyl-[acp] + NADP+ <=> trans-Tetradec-2-enoyl-[acp] + NADPH + H+ (R04967, EC 1.3.1.10). Catalysed by enoyl-[acyl-carrier protein] reductase I: Mpop_0497, Mpop_4810.
(25) Tetradecanoyl-[acp] + Malonyl-[acyl-carrier protein] => 3-Oxohexadecanoyl-[acp]. Tetradecanoyl-[acp] + Malonyl-[acyl-carrier protein] <=> 3-Oxohexadecanoyl-[acp] + CO2 + Acyl-carrier protein (R04968, EC 2.3.1.179, 2.3.1.41). Catalysed by 3-oxoacyl-[acyl-carrier-protein] synthase I: Mpop_0495; 3-oxoacyl-[acyl-carrier-protein] synthase II: Mpop_0530, Mpop_5058, Mpop_5059.
(26) 3-Oxohexadecanoyl-[acp] <=> (3R)-3-Hydroxypalmitoyl-[acyl-carrier protein]. (3R)-3-Hydroxypalmitoyl-[acyl-carrier protein] + NADP+ <=> 3-Oxohexadecanoyl-[acp] + NADPH + H+ (R04543, EC 1.1.1.100). Catalysed by 3-oxoacyl-[acyl-carrier protein] reductase: Mpop_0368, Mpop_0528, Mpop_1252, Mpop_3612, Mpop_4211, Mpop_5057.
(27) (3R)-3-Hydroxypalmitoyl-[acyl-carrier protein] <=> trans-Hexadec-2-enoyl-[acp]. (3R)-3-Hydroxypalmitoyl-[acyl-carrier protein] <=> trans-Hexadec-2-enoyl-[acp] + H2O (R04544, EC 4.2.1.59). Catalysed by 3-hydroxyacyl-[acyl-carrier protein] dehydratase / trans-2-decenoyl-[acyl-carrier protein] isomerase: Mpop_0494; 3-hydroxyacyl-[acyl-carrier-protein] dehydratase: Mpop_5060, Mpop_5217.
(28) trans-Hexadec-2-enoyl-[acp] <=> Hexadecanoyl-[acp]. Hexadecanoyl-[acp] + NAD+ <=> trans-Hexadec-2-enoyl-[acp] + NADH + H+ (R04969, EC 1.3.1.9). Catalysed by enoyl-[acyl-carrier protein] reductase I: Mpop_0497, Mpop_4810. Alternatively: Hexadecanoyl-[acp] + NADP+ <=> trans-Hexadec-2-enoyl-[acp] + NADPH + H+ (R04970, EC 1.3.1.10). Catalysed by enoyl-[acyl-carrier protein] reductase I: Mpop_0497, Mpop_4810.

Fatty acid biosynthesis, initiation (module M00082, complete in this genome)
(1) Acetyl-CoA <=> Malonyl-CoA. ATP + Acetyl-CoA + HCO3- <=> ADP + Orthophosphate + Malonyl-CoA (R00742, EC 6.4.1.2). Catalysed by acetyl-CoA carboxylase, biotin carboxylase subunit: Mpop_1030; acetyl-CoA carboxylase carboxyl transferase subunit alpha: Mpop_5270; acetyl-CoA carboxylase carboxyl transferase subunit beta: Mpop_4959; acetyl-CoA carboxylase biotin carboxyl carrier protein: Mpop_1029.
(2) Malonyl-CoA => Malonyl-[acyl-carrier protein]. Malonyl-CoA + Acyl-carrier protein <=> CoA + Malonyl-[acyl-carrier protein] (R01626, EC 2.3.1.39). Catalysed by [acyl-carrier-protein] S-malonyltransferase: Mpop_0052, Mpop_0527.
(3) From the substrate of step 1: Acetyl-CoA => Acetyl-[acyl-carrier protein]. Reaction R01624. No gene is listed for this step.
(4) Acetyl-[acyl-carrier protein] + Malonyl-[acyl-carrier protein] => Acetoacetyl-[acp]. Reaction R04355 (Mpop_0495, Mpop_0530, Mpop_5058, Mpop_5059), as in step 1 of module M00083.
* Alternative to steps 3-4: Acetyl-CoA + Malonyl-[acyl-carrier protein] => Acetoacetyl-[acp]. Acetyl-CoA + Malonyl-[acyl-carrier protein] <=> Acetoacetyl-[acp] + CoA + CO2 (R10707, EC 2.3.1.180). Catalysed by 3-oxoacyl-[acyl-carrier-protein] synthase III: Mpop_2015.

Further reactions
* Hexadecanoic acid => Palmitoyl-CoA. ATP + Hexadecanoic acid + CoA <=> AMP + Palmitoyl-CoA + Diphosphate (R01280, EC 6.2.1.3). Catalysed by long-chain-fatty-acid---CoA ligase: Mpop_1101, Mpop_3939.
* Acyl-[acyl-carrier protein] + Malonyl-[acyl-carrier protein] => 3-Oxoacyl-[acyl-carrier protein]. Acyl-[acyl-carrier protein] + Malonyl-[acyl-carrier protein] <=> 3-Oxoacyl-[acyl-carrier protein] + CO2 + Acyl-carrier protein (R02768, EC 2.3.1.179, 2.3.1.41). Catalysed by 3-oxoacyl-[acyl-carrier-protein] synthase I: Mpop_0495; 3-oxoacyl-[acyl-carrier-protein] synthase II: Mpop_0530, Mpop_5058, Mpop_5059.
* 3-Oxoacyl-[acyl-carrier protein] <=> (3R)-3-Hydroxyacyl-[acyl-carrier protein]. (3R)-3-Hydroxyacyl-[acyl-carrier protein] + NADP+ <=> 3-Oxoacyl-[acyl-carrier protein] + NADPH + H+ (R02767, EC 1.1.1.100). Catalysed by 3-oxoacyl-[acyl-carrier protein] reductase: Mpop_0368, Mpop_0528, Mpop_1252, Mpop_3612, Mpop_4211, Mpop_5057.
* (3R)-3-Hydroxyacyl-[acyl-carrier protein] <=> trans-2,3-Dehydroacyl-[acyl-carrier protein]. (3R)-3-Hydroxyacyl-[acyl-carrier protein] <=> trans-2,3-Dehydroacyl-[acyl-carrier protein] + H2O (R10208, EC 4.2.1.59). Catalysed by 3-hydroxyacyl-[acyl-carrier protein] dehydratase / trans-2-decenoyl-[acyl-carrier protein] isomerase: Mpop_0494; 3-hydroxyacyl-[acyl-carrier-protein] dehydratase: Mpop_5060, Mpop_5217.
* trans-2,3-Dehydroacyl-[acyl-carrier protein] <=> Acyl-[acyl-carrier protein]. Acyl-[acyl-carrier protein] + NAD+ <=> trans-2,3-Dehydroacyl-[acyl-carrier protein] + NADH + H+ (R01403, EC 1.3.1.9). Catalysed by enoyl-[acyl-carrier protein] reductase I: Mpop_0497, Mpop_4810.
* trans-2,3-Dehydroacyl-[acyl-carrier protein] <=> Acyl-[acyl-carrier protein]. Acyl-[acyl-carrier protein] + NADP+ <=> trans-2,3-Dehydroacyl-[acyl-carrier protein] + NADPH + H+ (R01404, EC 1.3.1.10). Catalysed by enoyl-[acyl-carrier protein] reductase I: Mpop_0497, Mpop_4810.
* Hexadecanoyl-[acp] + Malonyl-[acyl-carrier protein] => 3-Oxostearoyl-[acp]. Hexadecanoyl-[acp] + Malonyl-[acyl-carrier protein] <=> 3-Oxostearoyl-[acp] + Acyl-carrier protein + CO2 (R07762, EC 2.3.1.179, 2.3.1.41). Catalysed by 3-oxoacyl-[acyl-carrier-protein] synthase I: Mpop_0495; 3-oxoacyl-[acyl-carrier-protein] synthase II: Mpop_0530, Mpop_5058, Mpop_5059.
* 3-Oxostearoyl-[acp] <=> (3R)-3-Hydroxyoctadecanoyl-[acyl-carrier protein]. 3-Oxostearoyl-[acp] + NADPH + H+ <=> (3R)-3-Hydroxyoctadecanoyl-[acyl-carrier protein] + NADP+ (R07763, EC 1.1.1.100). Catalysed by 3-oxoacyl-[acyl-carrier protein] reductase: Mpop_0368, Mpop_0528, Mpop_1252, Mpop_3612, Mpop_4211, Mpop_5057.
* (3R)-3-Hydroxyoctadecanoyl-[acyl-carrier protein] <=> (2E)-Octadecenoyl-[acp]. (3R)-3-Hydroxyoctadecanoyl-[acyl-carrier protein] <=> (2E)-Octadecenoyl-[acp] + H2O (R07764, EC 2.3.1.-, 4.2.1.-). Catalysed by 3-hydroxyacyl-[acyl-carrier-protein] dehydratase: Mpop_5060, Mpop_5217.
* (2E)-Octadecenoyl-[acp] <=> Octadecanoyl-[acyl-carrier protein]. (2E)-Octadecenoyl-[acp] + NADH + H+ <=> Octadecanoyl-[acyl-carrier protein] + NAD+ (R07765, EC 1.3.1.9). Catalysed by enoyl-[acyl-carrier protein] reductase I: Mpop_0497, Mpop_4810.
* trans-Dec-2-enoyl-[acp] <=> cis-Dec-3-enoyl-[acp] (R07639, EC 5.3.3.14). Catalysed by 3-hydroxyacyl-[acyl-carrier protein] dehydratase / trans-2-decenoyl-[acyl-carrier protein] isomerase: Mpop_0494.
* Long-chain fatty acid => Long-chain acyl-CoA. ATP + Long-chain fatty acid + CoA <=> AMP + Diphosphate + Long-chain acyl-CoA (R00390, EC 6.2.1.3). Catalysed by long-chain-fatty-acid---CoA ligase: Mpop_1101, Mpop_3939.

Other genes on the map
* Mpop_0529: acyl carrier protein [K02078]
* Mpop_3622: conserved hypothetical protein [K02078]

Compounds on the reference map, across all species
Acetyl-CoA; Malonyl-CoA; Palmitoyl-CoA; Acyl-[acyl-carrier protein]; Acyl-carrier protein; Hexadecanoic acid; Malonate; Long-chain fatty acid; 3-Oxoacyl-[acyl-carrier protein]; trans-2,3-Dehydroacyl-[acyl-carrier protein]; (9Z)-Octadecenoic acid; Oleoyl-[acyl-carrier protein]; Malonyl-[acyl-carrier protein]; (3R)-3-Hydroxyacyl-[acyl-carrier protein]; Octadecanoic acid; Decanoic acid; Dodecanoic acid; Long-chain acyl-CoA; Acetyl-[acyl-carrier protein]; Octadecanoyl-[acyl-carrier protein]; cis-Dec-3-enoyl-[acp]; But-2-enoyl-[acyl-carrier protein]; (3R)-3-Hydroxybutanoyl-[acyl-carrier protein]; (3R)-3-Hydroxydecanoyl-[acyl-carrier protein]; (3R)-3-Hydroxyoctanoyl-[acyl-carrier protein]; (3R)-3-Hydroxypalmitoyl-[acyl-carrier protein]; (3R)-3-Hydroxytetradecanoyl-[acyl-carrier protein]; Dodecanoyl-[acyl-carrier protein]; Acetoacetyl-[acp]; Butyryl-[acp]; 3-Oxohexanoyl-[acp]; (3R)-3-Hydroxyhexanoyl-[acyl-carrier protein]; trans-Hex-2-enoyl-[acp]; Hexanoyl-[acp]; 3-Oxooctanoyl-[acp]; trans-Oct-2-enoyl-[acp]; Octanoyl-[acp]; 3-Oxodecanoyl-[acp]; trans-Dec-2-enoyl-[acp]; Decanoyl-[acp]; 3-Oxododecanoyl-[acp]; (3R)-3-Hydroxydodecanoyl-[acyl-carrier protein]; trans-Dodec-2-enoyl-[acp]; 3-Oxotetradecanoyl-[acp]; trans-Tetradec-2-enoyl-[acp]; Tetradecanoyl-[acp]; 3-Oxohexadecanoyl-[acp]; trans-Hexadec-2-enoyl-[acp]; Hexadecanoyl-[acp]; Octanoic acid; Tetradecanoic acid; (9Z)-Hexadecenoic acid; 3-Oxostearoyl-[acp]; (3R)-3-Hydroxyoctadecanoyl-[acyl-carrier protein]; (2E)-Octadecenoyl-[acp]; Hexadecenoyl-[acyl-carrier protein]; Long-chain acyl-[acyl-carrier protein]; n-7 Unsaturated acyl-[acyl-carrier protein]

Modules complete in this genome
* beta-Oxidation, acyl-CoA synthesis (M00086)
* Fatty acid biosynthesis, initiation (M00082)
* Fatty acid biosynthesis, elongation (M00083)

Related pathways
* Citrate cycle (TCA cycle); Fatty acid degradation; beta-Alanine metabolism; Glycerolipid metabolism; Glycerophospholipid metabolism; Pyruvate metabolism; Lipoic acid metabolism
